# Teichoic acid biosynthesis - Burkholderia sp. YI23
KEGG pathway byi00552
Organism: Burkholderia sp. YI23 (Prokaryotes > Bacteria > Betaproteobacteria > Burkholderia)
Projected from a reference pathway through KEGG orthologs, so not all of it need apply to this organism.
Class: Metabolism > Glycan biosynthesis and metabolism

## Reactions
  di-trans,poly-cis-Undecaprenyl diphosphate => di-trans,poly-cis-Undecaprenyl phosphate. di-trans,poly-cis-Undecaprenyl diphosphate + H2O <=> di-trans,poly-cis-Undecaprenyl phosphate + Orthophosphate (R05627, EC 3.6.1.27). Catalysed by undecaprenyl-diphosphatase: BYI23_A018430, BYI23_A006960.
